Organism: Medicago truncatula
Source: MapMan bin assignment (PLAZA 5.0)

Genes assigned to this bin (2):
- Medtr1g092570
- Medtr1g492590

MapMan bin: Multi-process regulation > phosphatidylinositol and inositol phosphate system > degradation > phosphatidylinositol 3-phosphate phosphatase (MTM)
Identifier: 27.5.2.6
Parent bin: Multi-process regulation > phosphatidylinositol and inositol phosphate system > degradation
